Pathway: Exopolysaccharide biosynthesis - Glaciecola sp. 4H-3-7+YE-5
KEGG pathway gag00543
Organism: Glaciecola sp. 4H-3-7+YE-5 (Prokaryotes > Bacteria > other Gammaproteobacteria > Glaciecola)
Derived from the reference map by orthology, which does not show that the pathway is active here.
Class: Metabolism > Glycan biosynthesis and metabolism

Extracellular polysaccharides or exopolysaccharides (EPS) are diverse macromolecules synthesized by microorganisms and secreted into the surrounding environment. Major parts of biofilms for bacterial communities are formed by exopolysaccharides, such as colonic acid, alginate, Psl polysaccharide, poly-N-acetyl-glucosamine and vibrio polysaccharide. Other examples of EPSs include amylovoran and stewartan in plant-pathogenic bacteria, as well as industrially used xanthan.

[Genes]
- Glaag_3337: Undecaprenyl-phosphate glucose phosphotransferase [K03606; EC 2.7.8.31]
- Glaag_1127: undecaprenyl-phosphate alpha-N-acetylglucosaminyl 1-phosphatetransferase [K02851; EC 2.7.8.33, 2.7.8.35]
- Glaag_0207: serine O-acetyltransferase [K00640; EC 2.3.1.30]
- Glaag_3168: serine O-acetyltransferase [K00640; EC 2.3.1.30]
- Glaag_3310: hypothetical protein [K13665]
- Glaag_3324: hypothetical protein [K13665]
